Phenylalanine metabolism in Escherichia coli ERR2221318
Subsystem of AGORA2 Escherichia coli ERR2221318, a genome-scale metabolic model of Escherichia coli ERR2221318, version 2.01. It holds 15 reactions and 16 genes.

1. 3-deoxy-D-arabino-heptulosonate 7-phosphate synthetase, EC 4.1.2.15
   D-Erythrose 4-phosphate + H2O + Phosphoenolpyruvate -> 2-Dehydro-3-deoxy-D-arabino-heptonate 7-phosphate + phosphate  (cytosol)
   Genes: unknown gene and (ERR2221318.contigs.RAST.CDS.3 or ERR2221318.contigs.RAST.CDS.3913 or ERR2221318.contigs.RAST.CDS.4521 or ERR2221318.contigs.RAST.CDS.363) and unknown gene

2. 3-dehydroquinate synthase, EC 4.2.3.4
   2-Dehydro-3-deoxy-D-arabino-heptonate 7-phosphate -> 3-Dehydroquinate + phosphate  (cytosol)
   Genes: ERR2221318.contigs.RAST.CDS.3438

3. 3-dehydroquinate dehydratase, irreversible, EC 4.2.1.10
   3-Dehydroquinate -> 3-Dehydroshikimate + H2O  (cytosol)
   Genes: ERR2221318.contigs.RAST.CDS.4508

4. shikimate dehydrogenase, EC 1.1.1.25
   3-Dehydroshikimate + H+ + NADPH <-> NADP+ + Shikimate  (cytosol)
   Genes: ERR2221318.contigs.RAST.CDS.1777 or ERR2221318.contigs.RAST.CDS.4507

5. shikimate kinase, EC 2.7.1.71
   ATP + Shikimate -> ADP + H+ + Shikimate 5-phosphate  (cytosol)
   Genes: ERR2221318.contigs.RAST.CDS.3437 or ERR2221318.contigs.RAST.CDS.4230

6. 3-phosphoshikimate 1-carboxyvinyltransferase, EC 2.5.1.19
   Phosphoenolpyruvate + Shikimate 5-phosphate <-> 5-O-(1-Carboxyvinyl)-3-phosphoshikimate + phosphate  (cytosol)
   Genes: ERR2221318.contigs.RAST.CDS.3759

7. chorismate synthase, EC 4.2.3.5
   5-O-(1-Carboxyvinyl)-3-phosphoshikimate -> chorismate + phosphate  (cytosol)
   Genes: ERR2221318.contigs.RAST.CDS.2399

8. chorismate mutase, EC 5.4.99.5
   chorismate -> Prephenate  (cytosol)

9. L-arogenate:2-oxoglutarate aminotransferase, EC 2.6.1.57
   L-Arogenate + Oxaloacetate <-> L-aspartate + Prephenate  (cytosol)
   Genes: ERR2221318.contigs.RAST.CDS.634

10. prephenate dehydratase, EC 4.2.1.51
   H+ + Prephenate -> CO2 + H2O + keto-phenylpyruvate  (cytosol)
   Genes: ERR2221318.contigs.RAST.CDS.365

11. Phenylalanine Transaminase, EC 2.6.1.1, 2.6.1.42, 2.6.1.5, 2.6.1.57, 2.6.1.58, 2.6.1.9
   2-Oxoglutarate + L-phenylalanine <-> L-glutamate + keto-phenylpyruvate  (cytosol)
   Genes: ERR2221318.contigs.RAST.CDS.634 or (ERR2221318.contigs.RAST.CDS.893 and unknown gene)

12. Phenylpyruvate:Oxygen Oxidoreductase (Hydroxylating, Decarboxylating), EC 1.13.11.27
   O2 + keto-phenylpyruvate -> 2-Hydroxyphenylacetate + CO2  (cytosol)
   Genes: ERR2221318.contigs.RAST.CDS.2234

13. Phenylacetate Coenzyme A Ligase, EC 6.2.1.30
   ATP + CoA + phenylacetate -> AMP + phenylacetyl-CoA(4-) + Diphosphate  (cytosol)

14. predicted multicomponent oxygenase/reductase subunit for phenylacetic acid degradation, EC 1.14.13.149
   H2O + O2 + phenylacetyl-CoA(4-) -> cis-dihydrodiol derivative of phenylacetyl-CoA  (cytosol)

15. Beta-ketoadipyl-CoA thiolase, EC 2.3.1.16
   CoA + cis-dihydrodiol derivative of phenylacetyl-CoA + H2O -> Acetyl-CoA + 3-hydroxyadipyl-CoA  (cytosol)